# O-Antigen nucleotide sugar biosynthesis - Luteimonas chenhongjianii
KEGG pathway lum00541
Organism: Luteimonas chenhongjianii (Prokaryotes > Bacteria > other Gammaproteobacteria > Luteimonas)
The steps and any description are KEGG's general ones. This genome's genes are matched to them by orthology.
Only part of this genome's gene assignments is listed here.
Class: Metabolism > Glycan biosynthesis and metabolism

[dTDP-L-Rha biosynthesis, Glc-1P => dTDP-L-Rha (module M00793, complete in this genome)]
1) D-Glucose 1-phosphate => dTDP-glucose. dTTP + D-Glucose 1-phosphate <=> Diphosphate + dTDP-glucose (R02328, EC 2.7.7.24). Catalysed by glucose-1-phosphate thymidylyltransferase: rfbA (CNR27_14710).
2) dTDP-glucose => dTDP-4-oxo-6-deoxy-D-glucose. dTDP-glucose <=> dTDP-4-oxo-6-deoxy-D-glucose + H2O (R06513, EC 4.2.1.46). Catalysed by dTDP-glucose 4,6-dehydratase: rfbB (CNR27_14715).
3) dTDP-4-oxo-6-deoxy-D-glucose <=> dTDP-4-dehydro-beta-L-rhamnose (R06514, EC 5.1.3.13). Catalysed by dTDP-4-dehydrorhamnose 3,5-epimerase: rfbC (CNR27_14705).
4) dTDP-4-dehydro-beta-L-rhamnose => dTDP-L-rhamnose. dTDP-L-rhamnose + NADP+ <=> dTDP-4-dehydro-beta-L-rhamnose + NADPH + H+ (R02777, EC 1.1.1.133). Catalysed by dTDP-4-dehydrorhamnose reductase: rfbD (CNR27_14700).

[UDP-GalNAcA biosynthesis, UDP-GlcNAc => UDP-GalNAcA (module M01036, complete in this genome)]
1) UDP-N-acetyl-alpha-D-glucosamine => UDP-N-acetyl-2-amino-2-deoxy-D-glucuronate. UDP-N-acetyl-alpha-D-glucosamine + 2 NAD+ + H2O <=> UDP-N-acetyl-2-amino-2-deoxy-D-glucuronate + 2 NADH + 2 H+ (R00421, EC 1.1.1.136). Catalysed by UDP-N-acetyl-D-glucosamine/UDP-N-acetyl-D-galactosamine dehydrogenase: CNR27_00750.
2) UDP-N-acetyl-2-amino-2-deoxy-D-glucuronate <=> UDP-N-acetyl-D-galactosaminuronic acid (R08706, EC 5.1.3.45). Catalysed by UDP-N-acetylglucosamine/UDP-N-acetyl-alpha-D-glucosaminouronate 4-epimerase: CNR27_00755.
3) From the substrate of step 1: UDP-N-acetyl-alpha-D-glucosamine <=> UDP-N-acetyl-D-galactosamine (R00418, EC 5.1.3.7). Catalysed by UDP-N-acetylglucosamine/UDP-N-acetyl-alpha-D-glucosaminouronate 4-epimerase: CNR27_00755.
4) UDP-N-acetyl-D-galactosamine => UDP-N-acetyl-D-galactosaminuronic acid. UDP-N-acetyl-D-galactosamine + 2 NAD+ + H2O <=> UDP-N-acetyl-D-galactosaminuronic acid + 2 NADH + 2 H+ (R06894, EC 1.1.1.-). Catalysed by UDP-N-acetyl-D-glucosamine/UDP-N-acetyl-D-galactosamine dehydrogenase: CNR27_00750.

[CMP-KDO biosynthesis, ribulose-5P => CMP-KDO (module M00063, complete in this genome)]
1) D-Ribulose 5-phosphate <=> D-Arabinose 5-phosphate. D-Arabinose 5-phosphate <=> D-Ribulose 5-phosphate (R01530, EC 5.3.1.13). Catalysed by arabinose-5-phosphate isomerase: CNR27_13340.
2) D-Arabinose 5-phosphate => 3-Deoxy-D-manno-octulosonate 8-phosphate. Reaction R03254.
3) 3-Deoxy-D-manno-octulosonate 8-phosphate => 3-Deoxy-D-manno-octulosonate. Reaction R03350.
4) 3-Deoxy-D-manno-octulosonate => CMP-3-deoxy-D-manno-octulosonate. CTP + 3-Deoxy-D-manno-octulosonate <=> Diphosphate + CMP-3-deoxy-D-manno-octulosonate (R03351, EC 2.7.7.38). Catalysed by 3-deoxy-manno-octulosonate cytidylyltransferase (CMP-KDO synthetase): kdsB (CNR27_07625).

[Further reactions]
  D-Glucose 1-phosphate <=> UDP-glucose. UTP + D-Glucose 1-phosphate <=> Diphosphate + UDP-glucose (R00289, EC 2.7.7.9). Catalysed by UTP--glucose-1-phosphate uridylyltransferase: galU (CNR27_11510).
  N-Acetyl-alpha-D-glucosamine 1-phosphate => UDP-N-acetyl-alpha-D-glucosamine. UTP + N-Acetyl-alpha-D-glucosamine 1-phosphate <=> Diphosphate + UDP-N-acetyl-alpha-D-glucosamine (R00416, EC 2.7.7.23). Catalysed by bifunctional UDP-N-acetylglucosamine pyrophosphorylase / glucosamine-1-phosphate N-acetyltransferase: glmU (CNR27_00440).

[Modules complete in this genome]
  CMP-KDO biosynthesis, ribulose-5P => CMP-KDO (M00063)
  dTDP-L-Rha biosynthesis, Glc-1P => dTDP-L-Rha (M00793)
  UDP-GalNAcA biosynthesis, UDP-GlcNAc => UDP-GalNAcA (M01036)
